Prostaglandin biosynthesis in Tichodroma muraria

Class: Lipid metabolism. Proteins placed by automatic annotation (unreviewed entries).

Member. Genes: Ptgs2 (TICMUR_R05109, A0A850ZQ27)
  (9Z,12Z)-octadecadienoate + AH2 + O2 = (9R)-hydroxy-(10E,12Z)-octadecadienoate + A + H2O [RHEA:75447]
  (9Z,12Z)-octadecadienoate + AH2 + O2 = (9S)-hydroxy-(10E,12Z)-octadecadienoate + A + H2O [RHEA:75459]
  (9Z,12Z)-octadecadienoate + AH2 + O2 = (13S)-hydroxy-(9Z,11E)-octadecadienoate + A + H2O [RHEA:75451]
  (9Z,12Z)-octadecadienoate + AH2 + O2 = (13R)-hydroxy-(9Z,11E)-octadecadienoate + A + H2O [RHEA:75455]
Member. Genes: Ptgs1 (TICMUR_R02894, A0A850YVY8)
  (9Z,12Z)-octadecadienoate + AH2 + O2 = (13S)-hydroxy-(9Z,11E)-octadecadienoate + A + H2O [RHEA:75451]
  (9Z,12Z)-octadecadienoate + AH2 + O2 = (13R)-hydroxy-(9Z,11E)-octadecadienoate + A + H2O [RHEA:75455]
  (9Z,12Z)-octadecadienoate + AH2 + O2 = (9R)-hydroxy-(10E,12Z)-octadecadienoate + A + H2O [RHEA:75447]
  (9Z,12Z)-octadecadienoate + AH2 + O2 = (9S)-hydroxy-(10E,12Z)-octadecadienoate + A + H2O [RHEA:75459]
